L-phenylalanine biosynthesis in Pseudidiomarina piscicola

Class: Amino-acid biosynthesis. Proteins placed by automatic annotation (unreviewed entries).

Sub-pathway: phenylpyruvate from prephenate
Step 1 of 1: prephenate dehydratase (EC 4.2.1.51). Genes: pheA (PSI9734_01160, A0A6S6WNH7)
  prephenate + H(+) = 3-phenylpyruvate + CO2 + H2O [RHEA:21648]
